Arachidonic acid metabolism in Mycosphaerella graminicola (strain CBS 115943 / IPO323)
Subsystem of Path2Models BMID000000142190, a genome-scale metabolic model of Mycosphaerella graminicola (strain CBS 115943 / IPO323). It holds 6 reactions and 7 genes.
The model assigns no subsystems; reactions are grouped by the KEGG pathway of their KEGG reaction, so a group may be only a fragment of its pathway. Arrows are two-way because the pipeline did not curate directions.

1. Glutathione: 15-HPETE oxidoreductase, EC 1.11.1.9
   15(S)-HPETE(1-) + 2 glutathione ⇌ glutathione disulfide(2-) + H2O + 15(S)-HETE(1-)  (intracellular)
   Genes: MYCGRDRAFT_102589

2. Glutathione: 5-HPETE oxidoreductase, EC 1.11.1.9
   2 glutathione + 5(S)-HPTE ⇌ glutathione disulfide(2-) + H2O + 5-hydroxy-6E,8Z,11Z,14Z-icosatetraenoate  (intracellular)
   Genes: MYCGRDRAFT_102589

3. Phosphatidylcholine 2-acylhydrolase, EC 3.1.1.4
   arachidonate + 1-acylglycerophosphocholine ⇌ a 1,2-diacyl-sn-glycero-3-phosphocholine + H2O  (intracellular)
   Genes: MYCGRDRAFT_11011 or MYCGRDRAFT_86046

4. (7E,9E,11Z,14Z)-(5S,6S)-5,6-Epoxyicosa-7,9,11,14-tetraenoate hydrolase, EC 3.3.2.6
   H2O + leukotriene A4(1-) ⇌ leukotriene B4(1-)  (intracellular)
   Genes: MYCGRDRAFT_41538

5. (5-Glutamyl)-peptide:amino-acid 5-glutamyltransferase, EC 2.3.2.2
   H(+) + an L-amino acid + leukotriene C4 ⇌ 5-L-glutamyl amino acid + leukotriene D4  (intracellular)
   Genes: MYCGRDRAFT_45394 or MYCGRDRAFT_65045

6. (5Z,13E)-(15S)-9alpha,11alpha,15-trihydroxyprosta-5,13-dienoate:NADP+ 9-oxidoreductase, EC 1.1.1.184, 1.1.1.189
   H(+) + NADPH + prostaglandin E2 ⇌ prostaglandin F2alpha(1-) + NADP(+)  (intracellular)
   Genes: MYCGRDRAFT_36990